DTMP biosynthesis via salvage pathway in Antarctobacter heliothermus

Class: Pyrimidine metabolism. Proteins placed by automatic annotation (unreviewed entries).

Sub-pathway: dTMP from thymine
Step 1 of 2: thymidine phosphorylase (EC 2.4.2.4); pyrimidine-nucleoside phosphorylase (EC 2.4.2.2). Genes: deoA (ANTHELSMS3_00371, A0A222DYW8)
  thymidine + phosphate = 2-deoxy-alpha-D-ribose 1-phosphate + thymine [RHEA:16037]
